Organism: Tyrannus savana. Proteins placed by automatic annotation (unreviewed entries).

Sub-pathway: L-glutamate from L-proline
Step 2 of 2: L-glutamate gamma-semialdehyde dehydrogenase (EC 1.2.1.88). Genes: Aldh4a1 (TYRSAV_R09777, A0A7L0XSK2)
  L-glutamate 5-semialdehyde + NAD(+) + H2O = L-glutamate + NADH + 2 H(+) [RHEA:30235]

Pathway: L-proline degradation into L-glutamate (amino-acid degradation) in Tyrannus savana.
